# BMP15
Organism: Bos taurus
Protein name: Bone morphogenetic protein 15

Receptors in cell-cell communication lists:
1. ACVR1 (Activin receptor type-1): listed by ConnectomeDB2025; inferred from the human pair; PMID 12419820
2. ACVR2A (Activin receptor type-2A): listed by ConnectomeDB2025; inferred from the human pair; PMID 12419820
3. BMPR1A: listed by ConnectomeDB2025; inferred from the human pair; PMID 12419820
4. BMPR1B: listed by ConnectomeDB2025; inferred from the human pair; PMID 12419820, 22294741
5. BMPR2: listed by ConnectomeDB2025; inferred from the human pair; PMID 12419820, 22294741, 35643319